# Solute transport > carrier-mediated transport > anion channel / anion:proton antiporter (CLC)

Organism: Sorghum bicolor
Source: MapMan bin assignment (PLAZA 5.0)

Genes assigned to this bin (10):
LOC8058450, LOC8061005, LOC8062955, LOC8064287, LOC8067014, LOC8068475, LOC8069763, LOC8071767, LOC8079456, LOC8080343

Identifier: 24.2.15
Parent bin: Solute transport > carrier-mediated transport
